Selenocysteinyl-tRNA(Sec) biosynthesis in Moraxella cuniculi DSM 21768

Class: Aminoacyl-tRNA biosynthesis. Proteins placed by automatic annotation (unreviewed entries).

Sub-pathway: L-seryl-tRNA(Sec) from L-serine and tRNA(Sec)
Step 1 of 1: serine--tRNA ligase (EC 6.1.1.11). Genes: serS (SAMN02745664_101202, A0A1N7DE71)
  tRNA(Ser) + L-serine + ATP = L-seryl-tRNA(Ser) + AMP + diphosphate + H(+) [RHEA:12292]
  tRNA(Sec) + L-serine + ATP = L-seryl-tRNA(Sec) + AMP + diphosphate + H(+) [RHEA:42580]
